EMBL GEMs Myxococcus xanthus DK 1622: Sterol Biosynthesis
Organism: Myxococcus xanthus DK 1622
3 reactions and 2 genes.
The model file names no subsystems; reactions are grouped by the subsystem or pathway that their identifiers have in BiGG, VMH, KEGG or MetaCyc, so a group may be only a fragment of its pathway.

1. Mevalonate kinase  atp, EC 2.7.1.36
   ATP + R Mevalonate -> ADP + H+ + R 5 Phosphomevalonate  (cytosol)
   Genes: mvk

2. Phosphomevalonate kinase, EC 2.7.4.2
   ATP + R 5 Phosphomevalonate -> ADP + R 5 Diphosphomevalonate  (cytosol)

3. Diphosphomevalonate decarboxylase, EC 4.1.1.33
   ATP + R 5 Diphosphomevalonate -> ADP + CO2 + Isopentenyl diphosphate + Phosphate  (cytosol)
   Genes: mvaD

Genes: mvaD, mvk